EMBL GEMs Saccharibacillus sacchari DSM 19268: Cell Envelope Biosynthesis
Organism: Saccharibacillus sacchari DSM 19268
99 reactions and 42 genes.
The model file names no subsystems; reactions are grouped by the subsystem or pathway that their identifiers have in BiGG, VMH, KEGG or MetaCyc, so a group may be only a fragment of its pathway.

1. 3-oxoacyl-[acyl-carrier-protein] reductase (n-C4:0), EC 1.1.1.100
   Acetoacetyl-ACP + H+ + NADPH <=> (3R)-3-Hydroxyacyl-[acyl-carrier protein] + NADP+  (cytosol)
   Genes: WP_037282227.1 or WP_037287243.1 or WP_037291135.1 or WP_051506957.1

2. 3-hydroxyacyl-[acyl-carrier-protein] dehydratase (n-C4:0), EC 4.2.1.58
   (3R)-3-Hydroxyacyl-[acyl-carrier protein] => But-2-enoyl-[acyl-carrier protein] + H2O  (cytosol)

3. Enoyl-[acyl-carrier-protein] reductase (NADH) (n-C4:0), EC 2.3.1.-
   But-2-enoyl-[acyl-carrier protein] + H+ + NADH => Butyryl-ACP (n-C4:0ACP) + NAD+  (cytosol)
   Genes: WP_037286451.1

4. 3-oxoacyl-[acyl-carrier-protein] synthase (n-C6:0), EC 2.3.1.86
   Butyryl-ACP (n-C4:0ACP) + H+ + Malonyl-[acyl-carrier protein] => 3-Oxohexanoyl-[acyl-carrier protein] + Acyl carrier protein + CO2  (cytosol)
   Genes: WP_037282456.1 or WP_037282465.1 or WP_037286803.1

5. 3-oxoacyl-[acyl-carrier-protein] reductase (n-C6:0), EC 2.3.1.86
   3-Oxohexanoyl-[acyl-carrier protein] + H+ + NADPH <=> (R)-3-Hydroxyhexanoyl-[acyl-carrier protein] + NADP+  (cytosol)
   Genes: WP_037282227.1 or WP_037287243.1 or WP_037291135.1 or WP_051506957.1

6. 3-hydroxyacyl-[acyl-carrier-protein] dehydratase (n-C6:0), EC 4.2.1.59
   (R)-3-Hydroxyhexanoyl-[acyl-carrier protein] => H2O + Trans-Hex-2-enoyl-[acyl-carrier protein]  (cytosol)

7. Enoyl-[acyl-carrier-protein] reductase (NADH) (n-C6:0), EC 2.3.1.-
   H+ + NADH + Trans-Hex-2-enoyl-[acyl-carrier protein] => Hexanoyl-ACP (n-C6:0ACP) + NAD+  (cytosol)
   Genes: WP_037286451.1

8. 3-oxoacyl-[acyl-carrier-protein] synthase (n-C8:0), EC 2.3.1.86
   H+ + Hexanoyl-ACP (n-C6:0ACP) + Malonyl-[acyl-carrier protein] => 3-Oxooctanoyl-[acyl-carrier protein] + Acyl carrier protein + CO2  (cytosol)
   Genes: WP_037282456.1 or WP_037282465.1 or WP_037286803.1

9. 3-oxoacyl-[acyl-carrier-protein] reductase (n-C8:0), EC 2.3.1.86
   3-Oxooctanoyl-[acyl-carrier protein] + H+ + NADPH <=> (R)-3-Hydroxyoctanoyl-[acyl-carrier protein] + NADP+  (cytosol)
   Genes: WP_037282227.1 or WP_037287243.1 or WP_037291135.1 or WP_051506957.1

10. 3-hydroxyacyl-[acyl-carrier-protein] dehydratase (n-C8:0), EC 4.2.1.59
   (R)-3-Hydroxyoctanoyl-[acyl-carrier protein] => H2O + Trans-Oct-2-enoyl-[acyl-carrier protein]  (cytosol)

11. Enoyl-[acyl-carrier-protein] reductase (NADH) (n-C8:0), EC 2.3.1.-
   H+ + NADH + Trans-Oct-2-enoyl-[acyl-carrier protein] => NAD+ + Octanoyl-ACP (n-C8:0ACP)  (cytosol)
   Genes: WP_037286451.1

12. 3-oxoacyl-[acyl-carrier-protein] synthase (n-C10:0), EC 2.3.1.86
   H+ + Malonyl-[acyl-carrier protein] + Octanoyl-ACP (n-C8:0ACP) => 3-Oxodecanoyl-[acyl-carrier protein] + Acyl carrier protein + CO2  (cytosol)
   Genes: WP_037282456.1 or WP_037282465.1 or WP_037286803.1

13. 3-oxoacyl-[acyl-carrier-protein] reductase (n-C10:0), EC 2.3.1.86
   3-Oxodecanoyl-[acyl-carrier protein] + H+ + NADPH <=> (R)-3-Hydroxydecanoyl-[acyl-carrier protein] + NADP+  (cytosol)
   Genes: WP_037282227.1 or WP_037287243.1 or WP_037291135.1 or WP_051506957.1

14. 3-hydroxyacyl-[acyl-carrier-protein] dehydratase (n-C10:0), EC 4.2.1.59
   (R)-3-Hydroxydecanoyl-[acyl-carrier protein] => H2O + Trans-Dec-2-enoyl-[acyl-carrier protein]  (cytosol)

15. Enoyl-[acyl-carrier-protein] reductase (NADH) (n-C10:0), EC 2.3.1.-
   H+ + NADH + Trans-Dec-2-enoyl-[acyl-carrier protein] => Decanoyl-ACP (n-C10:0ACP) + NAD+  (cytosol)
   Genes: WP_037286451.1

16. 3-oxoacyl-[acyl-carrier-protein] synthase (n-C12:0), EC 2.3.1.86
   Decanoyl-ACP (n-C10:0ACP) + H+ + Malonyl-[acyl-carrier protein] => 3-Oxododecanoyl-[acyl-carrier protein] + Acyl carrier protein + CO2  (cytosol)
   Genes: WP_037282456.1 or WP_037282465.1 or WP_037286803.1

17. 3-oxoacyl-[acyl-carrier-protein] reductase (n-C12:0), EC 2.3.1.86
   3-Oxododecanoyl-[acyl-carrier protein] + H+ + NADPH <=> (R)-3-Hydroxydodecanoyl-[acyl-carrier protein] + NADP+  (cytosol)
   Genes: WP_037282227.1 or WP_037287243.1 or WP_037291135.1 or WP_051506957.1

18. 3-hydroxyacyl-[acyl-carrier-protein] dehydratase (n-C12:0), EC 4.2.1.59
   (R)-3-Hydroxydodecanoyl-[acyl-carrier protein] => H2O + Trans-Dodec-2-enoyl-[acyl-carrier protein]  (cytosol)

19. Enoyl-[acyl-carrier-protein] reductase (NADH) (n-C12:0), EC 2.3.1.-
   H+ + NADH + Trans-Dodec-2-enoyl-[acyl-carrier protein] => Dodecanoyl-ACP (n-C12:0ACP) + NAD+  (cytosol)
   Genes: WP_037286451.1

20. 3-oxoacyl-[acyl-carrier-protein] synthase (n-C14:0), EC 2.3.1.86
   Dodecanoyl-ACP (n-C12:0ACP) + H+ + Malonyl-[acyl-carrier protein] => 3-Oxotetradecanoyl-[acyl-carrier protein] + Acyl carrier protein + CO2  (cytosol)
   Genes: WP_037282456.1 or WP_037282465.1 or WP_037286803.1

21. 3-oxoacyl-[acyl-carrier-protein] reductase (n-C14:0), EC 2.3.1.86
   3-Oxotetradecanoyl-[acyl-carrier protein] + H+ + NADPH <=> (R)-3-Hydroxytetradecanoyl-[acyl-carrier protein] + NADP+  (cytosol)
   Genes: WP_037282227.1 or WP_037287243.1 or WP_037291135.1 or WP_051506957.1

22. 3-hydroxyacyl-[acyl-carrier-protein] dehydratase (n-C14:0), EC 4.2.1.59
   (R)-3-Hydroxytetradecanoyl-[acyl-carrier protein] => H2O + Trans-Tetradec-2-enoyl-[acyl-carrier protein]  (cytosol)

23. Enoyl-[acyl-carrier-protein] reductase (NADH) (n-C14:0), EC 2.3.1.-
   H+ + NADH + Trans-Tetradec-2-enoyl-[acyl-carrier protein] => Myristoyl-ACP (n-C14:0ACP) + NAD+  (cytosol)
   Genes: WP_037286451.1

24. 3-oxoacyl-[acyl-carrier-protein] synthase (n-C16:0), EC 2.3.1.86
   H+ + Malonyl-[acyl-carrier protein] + Myristoyl-ACP (n-C14:0ACP) => 3-Oxohexadecanoyl-[acyl-carrier protein] + Acyl carrier protein + CO2  (cytosol)
   Genes: WP_037282456.1 or WP_037282465.1 or WP_037286803.1

25. 3-oxoacyl-[acyl-carrier-protein] reductase (n-C16:0), EC 2.3.1.86
   3-Oxohexadecanoyl-[acyl-carrier protein] + H+ + NADPH <=> R-3-hydroxypalmitoyl-[acyl-carrier protein] + NADP+  (cytosol)
   Genes: WP_037282227.1 or WP_037287243.1 or WP_037291135.1 or WP_051506957.1

26. 3-hydroxyacyl-[acyl-carrier-protein] dehydratase (n-C16:0), EC 4.2.1.59
   R-3-hydroxypalmitoyl-[acyl-carrier protein] => H2O + Trans-Hexadec-2-enoyl-[acyl-carrier protein]  (cytosol)

27. Enoyl-[acyl-carrier-protein] reductase (NADH) (n-C16:0), EC 1.3.1.9
   H+ + NADH + Trans-Hexadec-2-enoyl-[acyl-carrier protein] => NAD+ + Palmitoyl-ACP (n-C16:0ACP)  (cytosol)
   Genes: WP_037286451.1

28. 3-oxoacyl-[acyl-carrier-protein] synthase (n-C18:0), EC 2.3.1.41
   H+ + Malonyl-[acyl-carrier protein] + Palmitoyl-ACP (n-C16:0ACP) => 3-Oxooctadecanoyl-[acyl-carrier protein] + Acyl carrier protein + CO2  (cytosol)
   Genes: WP_037282456.1 or WP_037282465.1 or WP_037286803.1

29. 3-oxoacyl-[acyl-carrier-protein] reductase (n-C18:0), EC 1.1.1.100
   3-Oxooctadecanoyl-[acyl-carrier protein] + H+ + NADPH <=> (R)-3-Hydroxyoctadecanoyl-[acyl-carrier protein] + NADP+  (cytosol)
   Genes: WP_037282227.1 or WP_037287243.1 or WP_037291135.1 or WP_051506957.1

30. 3-hydroxyacyl-[acyl-carrier-protein] dehydratase (n-C18:0), EC 4.2.1.61
   (R)-3-Hydroxyoctadecanoyl-[acyl-carrier protein] => H2O + Trans-octadec-2-enoyl-[acyl-carrier protein]  (cytosol)

31. Enoyl-[acyl-carrier-protein] reductase (NADH) (n-C18:0), EC 1.3.1.9
   H+ + NADH + Trans-octadec-2-enoyl-[acyl-carrier protein] => NAD+ + Octadecanoyl-ACP (n-C18:0ACP)  (cytosol)
   Genes: WP_037286451.1

32. Acyl-[acyl-carrier-protein] synthetase (n-C14:0), EC 6.2.1.20
   Acyl carrier protein + ATP + Tetradecanoate (n-C14:0) => AMP + Myristoyl-ACP (n-C14:0ACP) + Diphosphate  (cytosol)
   Genes: WP_037284320.1 or WP_051507104.1 or (WP_037282458.1 and WP_051507104.1)

33. Fatty-acyl-ACP hydrolase, EC 3.1.2.14
   H2O + Myristoyl-ACP (n-C14:0ACP) => Acyl carrier protein + H+ + Tetradecanoate (n-C14:0)  (cytosol)

34. Acyl-[acyl-carrier-protein] synthetase  (n-C16:0), EC 6.2.1.20
   Acyl carrier protein + ATP + Hexadecanoate (n-C16:0) => AMP + Palmitoyl-ACP (n-C16:0ACP) + Diphosphate  (cytosol)
   Genes: WP_037284320.1 or WP_051507104.1 or (WP_037282458.1 and WP_051507104.1)

35. Acyl-[acyl-carrier-protein] synthetase  (n-C16:1)
   Acyl carrier protein + ATP + Hexadecenoate (n-C16:1) => AMP + Cis-hexadec-9-enoyl-[acyl-carrier protein] (n-C16:1) + Diphosphate  (cytosol)
   Genes: WP_037284320.1 or WP_051507104.1 or (WP_037282458.1 and WP_051507104.1)

36. 3-oxoacyl-[acyl-carrier-protein] synthase (n-C18:1), EC 2.3.1.179
   H+ + Cis-hexadec-9-enoyl-[acyl-carrier protein] (n-C16:1) + Malonyl-[acyl-carrier protein] => 3-oxo-cis-vacc-11-enoyl-[acyl-carrier protein] + Acyl carrier protein + CO2  (cytosol)
   Genes: WP_037282456.1 or WP_037282465.1 or WP_037286803.1

37. 3-oxoacyl-[acyl-carrier-protein] reductase (n-C18:1), EC 1.1.1.100
   3-oxo-cis-vacc-11-enoyl-[acyl-carrier protein] + H+ + NADPH => (R)-3-hydroxy-cis-vacc-11-enoyl-[acyl-carrier protein] + NADP+  (cytosol)
   Genes: WP_037282227.1 or WP_037287243.1 or WP_037291135.1 or WP_051506957.1

38. 3-hydroxyacyl-[acyl-carrier-protein] dehydratase (n-C18:1), EC 4.2.1.61
   (R)-3-hydroxy-cis-vacc-11-enoyl-[acyl-carrier protein] => H2O + Trans-3-cis-11-vacceoyl-[acyl-carrier protein]  (cytosol)

39. Enoyl-[acyl-carrier-protein] reductase (NADH) (n-C18:1), EC 1.3.1.9
   H+ + NADH + Trans-3-cis-11-vacceoyl-[acyl-carrier protein] => NAD+ + Cis-octadec-11-enoyl-[acyl-carrier protein] (n-C18:1)  (cytosol)
   Genes: WP_037286451.1

40. Acyl-[acyl-carrier-protein] synthetase  (n-C18:1)
   Acyl carrier protein + ATP + Octadecenoate (n-C18:1) => AMP + Cis-octadec-11-enoyl-[acyl-carrier protein] (n-C18:1) + Diphosphate  (cytosol)
   Genes: WP_037284320.1 or WP_051507104.1 or (WP_037282458.1 and WP_051507104.1)

41. Acyl-[acyl-carrier-protein] synthetase  (n-C18:0), EC 6.2.1.20
   Acyl carrier protein + ATP + Octadecanoate (n-C18:0) => AMP + Octadecanoyl-ACP (n-C18:0ACP) + Diphosphate  (cytosol)
   Genes: WP_037284320.1 or (WP_037282458.1 and WP_051507104.1)

42. Acyl-[acyl-carrier-protein] synthetase  (n-C10:0), EC 6.2.1.20
   Acyl carrier protein + ATP + Decanoate (n-C10:0) => AMP + Decanoyl-ACP (n-C10:0ACP) + Diphosphate  (cytosol)
   Genes: WP_037284320.1 or (WP_037282458.1 and WP_051507104.1)

43. Acyl-[acyl-carrier-protein] synthetase  (n-C8:0), EC 6.2.1.
   Acyl carrier protein + ATP + Octanoate (n-C8:0) => AMP + Octanoyl-ACP (n-C8:0ACP) + Diphosphate  (cytosol)
   Genes: WP_037284320.1 or (WP_037282458.1 and WP_051507104.1)

44. Fatty-acyl-ACP hydrolase, EC 3.1.2.21
   H2O + Octanoyl-ACP (n-C8:0ACP) => Acyl carrier protein + H+ + Octanoate (n-C8:0)  (cytosol)

45. Fatty-acyl-ACP hydrolase, EC 3.1.2.14
   H2O + Cis-hexadec-9-enoyl-[acyl-carrier protein] (n-C16:1) => Acyl carrier protein + H+ + Hexadecenoate (n-C16:1)  (cytosol)

46. Fatty-acyl-ACP hydrolase, EC 3.1.2.21
   Dodecanoyl-ACP (n-C12:0ACP) + H2O => Acyl carrier protein + Dodecanoate (n-C12:0) + H+  (cytosol)

47. Trans-2-decenoyl-ACP isomerase
   Trans-Dec-2-enoyl-[acyl-carrier protein] <=> Cis-dec-3-enoyl-[acyl-carrier protein] (n-C10:1)  (cytosol)

48. 3-oxoacyl-[acyl-carrier-protein] synthase (n-C12:1), EC 2.3.1.41
   Cis-dec-3-enoyl-[acyl-carrier protein] (n-C10:1) + H+ + Malonyl-[acyl-carrier protein] => 3-oxo-cis-dodec-5-enoyl-[acyl-carrier protein] + Acyl carrier protein + CO2  (cytosol)
   Genes: WP_037282456.1 or WP_037282465.1 or WP_037286803.1

49. 3-oxoacyl-[acyl-carrier-protein] reductase (n-C12:1), EC 1.1.1.100
   3-oxo-cis-dodec-5-enoyl-[acyl-carrier protein] + H+ + NADPH => (R)-3-hydroxy-cis-dodec-5-enoyl-[acyl-carrier protein] + NADP+  (cytosol)
   Genes: WP_037282227.1 or WP_037287243.1 or WP_037291135.1 or WP_051506957.1

50. 3-hydroxyacyl-[acyl-carrier-protein] dehydratase (n-C12:1), EC 4.2.1.61
   (R)-3-hydroxy-cis-dodec-5-enoyl-[acyl-carrier protein] => H2O + Trans-3-cis-5-dodecenoyl-[acyl-carrier protein]  (cytosol)

51. Enoyl-[acyl-carrier-protein] reductase (NADH) (n-C12:1), EC 1.3.1.9
   H+ + NADH + Trans-3-cis-5-dodecenoyl-[acyl-carrier protein] => Cis-dodec-5-enoyl-[acyl-carrier protein] (n-C12:1) + NAD+  (cytosol)
   Genes: WP_037286451.1

52. 3-oxoacyl-[acyl-carrier-protein] synthase (n-C14:1), EC 2.3.1.41
   Cis-dodec-5-enoyl-[acyl-carrier protein] (n-C12:1) + H+ + Malonyl-[acyl-carrier protein] => 3-oxo-cis-myristol-7-eoyl-[acyl-carrier protein] + Acyl carrier protein + CO2  (cytosol)
   Genes: WP_037282456.1 or WP_037282465.1 or WP_037286803.1

53. 3-oxoacyl-[acyl-carrier-protein] reductase (n-C14:1), EC 1.1.1.100
   3-oxo-cis-myristol-7-eoyl-[acyl-carrier protein] + H+ + NADPH => (R)-3-hydroxy-cis-myristol-7-eoyl-[acyl-carrier protein] + NADP+  (cytosol)
   Genes: WP_037282227.1 or WP_037287243.1 or WP_037291135.1 or WP_051506957.1

54. 3-hydroxyacyl-[acyl-carrier-protein] dehydratase (n-C14:1), EC 4.2.1.61
   (R)-3-hydroxy-cis-myristol-7-eoyl-[acyl-carrier protein] => H2O + Trans-3-cis-7-myristoleoyl-[acyl-carrier protein]  (cytosol)

55. Enoyl-[acyl-carrier-protein] reductase (NADH) (n-C14:1), EC 1.3.1.9
   H+ + NADH + Trans-3-cis-7-myristoleoyl-[acyl-carrier protein] => NAD+ + Cis-tetradec-7-enoyl-[acyl-carrier protein] (n-C14:1)  (cytosol)
   Genes: WP_037286451.1

56. 3-oxoacyl-[acyl-carrier-protein] synthase (n-C16:1), EC 2.3.1.41
   H+ + Malonyl-[acyl-carrier protein] + Cis-tetradec-7-enoyl-[acyl-carrier protein] (n-C14:1) => 3-oxo-cis-palm-9-eoyl-[acyl-carrier protein] + Acyl carrier protein + CO2  (cytosol)
   Genes: WP_037282456.1 or WP_037282465.1 or WP_037286803.1

57. 3-oxoacyl-[acyl-carrier-protein] reductase (n-C16:1), EC 1.1.1.100
   3-oxo-cis-palm-9-eoyl-[acyl-carrier protein] + H+ + NADPH => (R)-3-hydroxy-cis-palm-9-eoyl-[acyl-carrier protein] + NADP+  (cytosol)
   Genes: WP_037282227.1 or WP_037287243.1 or WP_037291135.1 or WP_051506957.1

58. 3-hydroxyacyl-[acyl-carrier-protein] dehydratase (n-C16:1), EC 4.2.1.61
   (R)-3-hydroxy-cis-palm-9-eoyl-[acyl-carrier protein] => H2O + Trans-3-cis-9-palmitoleoyl-[acyl-carrier protein]  (cytosol)

59. Enoyl-[acyl-carrier-protein] reductase (NADH) (n-C16:1), EC 1.3.1.9
   H+ + NADH + Trans-3-cis-9-palmitoleoyl-[acyl-carrier protein] => Cis-hexadec-9-enoyl-[acyl-carrier protein] (n-C16:1) + NAD+  (cytosol)
   Genes: WP_037286451.1

60. Fatty-acyl-ACP hydrolase, EC 3.1.2.14
   H2O + Cis-tetradec-7-enoyl-[acyl-carrier protein] (n-C14:1) => Acyl carrier protein + H+ + Tetradecenoate (n-C14:1)  (cytosol)

61. D-alanine-D-alanine ligase (reversible), EC 6.3.2.4
   2 D-Alanine + ATP <=> ADP + D-Alanyl-D-alanine + H+ + Phosphate  (cytosol)
   Genes: WP_037284869.1 or WP_037285500.1

62. UDP-N-acetylmuramoyl-L-alanyl-D-glutamyl-meso-2,6-diaminopimeloyl-D-alanyl-D-alanine synthetase, EC 6.3.2.10
   D-Alanyl-D-alanine + ATP + UDP-N-acetylmuramoyl-L-alanyl-D-gamma-glutamyl-meso-2,6-diaminopimelate => ADP + H+ + Phosphate + UDP-N-acetylmuramoyl-L-alanyl-D-glutamyl-meso-2,6-diaminopimeloyl-D-alanyl-D-alanine  (cytosol)
   Genes: WP_037293411.1

63. Phospho-N-acetylmuramoyl-pentapeptide-transferase (meso-2,6-diaminopimelate), EC 2.7.8.13
   Undecaprenyl phosphate + UDP-N-acetylmuramoyl-L-alanyl-D-glutamyl-meso-2,6-diaminopimeloyl-D-alanyl-D-alanine => Undecaprenyl-diphospho-N-acetylmuramoyl-L-alanyl-D-glutamyl-meso-2,6-diaminopimeloyl-D-alanyl-D-alanine + UMP  (cytosol)
   Genes: WP_037287348.1 or WP_037289889.1

64. UDP-N-acetylglucosamine-N-acetylmuramyl-(pentapeptide)pyrophosphoryl-undecaprenol N-acetylglucosamine transferase, EC 2.4.1.227
   UDP-N-acetyl-D-glucosamine + Undecaprenyl-diphospho-N-acetylmuramoyl-L-alanyl-D-glutamyl-meso-2,6-diaminopimeloyl-D-alanyl-D-alanine => H+ + Undecaprenyl-diphospho-N-acetylmuramoyl-(N-acetylglucosamine)-L-ala-D-glu-meso-2,6-diaminopimeloyl-D-ala-D-ala + UDP  (cytosol)
   Genes: WP_037283289.1 or WP_037289885.1 or WP_051507575.1

65. PBP substrate translocator
   Undecaprenyl-diphospho-N-acetylmuramoyl-(N-acetylglucosamine)-L-ala-D-glu-meso-2,6-diaminopimeloyl-D-ala-D-ala [cytosol] <=> Undecaprenyl-diphospho-N-acetylmuramoyl-(N-acetylglucosamine)-L-ala-D-glu-meso-2,6-diaminopimeloyl-D-ala-D-ala [extracellular space]

66. Murein polymerizing transglycosylase 2 (three linked units)
   Two linked disacharide pentapeptide murein units (uncrosslinked, middle of chain) + Undecaprenyl-diphospho-N-acetylmuramoyl-(N-acetylglucosamine)-L-ala-D-glu-meso-2,6-diaminopimeloyl-D-ala-D-ala => H+ + Three linked disacharide pentapeptide murein units (uncrosslinked, middle of chain) + Undecaprenyl diphosphate  (extracellular space)
   Genes: WP_037288806.1

67. Murein crosslinking transpeptidase 1A:(A2pm->D-ala) (periplasm)
   Three linked disacharide pentapeptide murein units (uncrosslinked, middle of chain) => 2 D-Alanine + Three disacharide linked murein units (pentapeptide crosslinked tetrapeptide (A2pm->D-ala) tetrapeptide corsslinked tetrapeptide (A2pm->D-ala)) (middle of chain)  (extracellular space)
   Genes: WP_037288806.1

68. Murein D,D-carboxypeptidase (murein5px4px4p) (periplasm), EC 3.4.16.4
   H2O + Three disacharide linked murein units (pentapeptide crosslinked tetrapeptide (A2pm->D-ala) tetrapeptide corsslinked tetrapeptide (A2pm->D-ala)) (middle of chain) => D-Alanine + Three disacharide linked murein units (tetrapeptide crosslinked tetrapeptide (A2pm->D-ala) & tetrapeptide corsslinked tetrapeptide (A2pm->D-ala)) (middle of chain)  (extracellular space)
   Genes: WP_037292611.1 or WP_084778165.1

69. Murein polymerizing transglycosylase
   2 Undecaprenyl-diphospho-N-acetylmuramoyl-(N-acetylglucosamine)-L-ala-D-glu-meso-2,6-diaminopimeloyl-D-ala-D-ala => 2 H+ + Two linked disacharide pentapeptide murein units (uncrosslinked, middle of chain) + 2 Undecaprenyl diphosphate  (extracellular space)
   Genes: WP_037288806.1

70. Murein crosslinking transpeptidase 1A:(A2pm->D-ala) (periplasm)
   Two linked disacharide pentapeptide murein units (uncrosslinked, middle of chain) => D-Alanine + Two disacharide linked murein units, pentapeptide crosslinked tetrapeptide (A2pm->D-ala) (middle of chain)  (extracellular space)
   Genes: WP_037288806.1

71. Murein D,D-carboxypeptidase (murein5px4p) (periplasm), EC 3.4.16.4
   H2O + Two disacharide linked murein units, pentapeptide crosslinked tetrapeptide (A2pm->D-ala) (middle of chain) => D-Alanine + Two disacharide linked murein units, tetrapeptide corsslinked tetrapeptide (A2pm->D-ala) (middle of chain)  (extracellular space)
   Genes: WP_037292611.1 or WP_084778165.1

72. Murein crosslinking transpeptidase 1B:(A2pm->A2pm) (periplasm)
   Two linked disacharide pentapeptide murein units (uncrosslinked, middle of chain) => D-Alanyl-D-alanine + Two disacharide linked murein units, pentapeptide corsslinked tripeptide (A2pm->A2pm) (middle of chain)  (extracellular space)
   Genes: WP_037288806.1

73. Murein D,D-carboxypeptidase (murein5p5p) (periplasm), EC 3.4.16.4
   H2O + Two linked disacharide pentapeptide murein units (uncrosslinked, middle of chain) => D-Alanine + Two linked disacharide pentapeptide and tetrapeptide murein units (uncrosslinked, middle of chain)  (extracellular space)
   Genes: WP_037292611.1 or WP_084778165.1

74. Murein D,D-carboxypeptidase (murein5p4p) (periplasm), EC 3.4.16.4
   H2O + Two linked disacharide pentapeptide and tetrapeptide murein units (uncrosslinked, middle of chain) => D-Alanine + Two linked disacharide tetrapeptide murein units (uncrosslinked, middle of chain)  (extracellular space)
   Genes: WP_037292611.1 or WP_084778165.1

75. Fatty-acid-CoA thioesterase (decanoate), EC 3.1.2.2
   Decanoyl-CoA (n-C10:0CoA) + H2O => CoA + Decanoate (n-C10:0) + H+  (cytosol)

76. Fatty-acid-CoA thioesterase (tetradecanoate), EC 3.1.2.2
   H2O + Tetradecanoyl-CoA (n-C14:0CoA) => CoA + H+ + Tetradecanoate (n-C14:0)  (cytosol)
   Genes: WP_051506807.1

77. Fatty-acid-CoA thioesterase (hexadecanoate), EC 3.1.2.22
   H2O + Palmitoyl-CoA (n-C16:0CoA) => CoA + H+ + Hexadecanoate (n-C16:0)  (cytosol)
   Genes: WP_051506807.1

78. Fatty-acid-CoA ligase (dodecanoate transport via vectoral Co-A coupling)
   ATP [cytosol] + CoA [cytosol] + Dodecanoate (n-C12:0) [periplasm] + H+ [periplasm] => AMP [cytosol] + Dodecanoyl-CoA (n-C12:0CoA) [cytosol] + H+ [cytosol] + Diphosphate [cytosol]

79. Fatty-acid-CoA ligase (tetradecenoate transport via vectoral Co-A coupling)
   ATP [cytosol] + CoA [cytosol] + H+ [periplasm] + Tetradecenoate (n-C14:1) [periplasm] => AMP [cytosol] + H+ [cytosol] + Diphosphate [cytosol] + Tetradecenoyl-CoA (n-C14:1CoA) [cytosol]

80. Fatty-acid-CoA ligase (hexadecenoate transport via vectoral Co-A coupling)
   ATP [cytosol] + CoA [cytosol] + H+ [periplasm] + Hexadecenoate (n-C16:1) [periplasm] => AMP [cytosol] + H+ [cytosol] + Hexadecenoyl-CoA (n-C16:1CoA) [cytosol] + Diphosphate [cytosol]

81. Fatty-acid-CoA thioesterase (hexadecenoate)
   H2O + Hexadecenoyl-CoA (n-C16:1CoA) => CoA + H+ + Hexadecenoate (n-C16:1)  (cytosol)
   Genes: WP_051506807.1

82. Glucosamine-1-phosphate N-acetyltransferase, EC 2.3.1.157
   Acetyl-CoA + D-Glucosamine 1-phosphate => N-Acetyl-D-glucosamine 1-phosphate + CoA + H+  (cytosol)
   Genes: WP_037286037.1

83. UDP-N-acetylglucosamine diphosphorylase, EC 2.7.7.23
   N-Acetyl-D-glucosamine 1-phosphate + H+ + UTP => Diphosphate + UDP-N-acetyl-D-glucosamine  (cytosol)
   Genes: WP_037286037.1

84. UDP-N-acetylglucosamine 1-carboxyvinyltransferase, EC 2.5.1.7
   Phosphoenolpyruvate + UDP-N-acetyl-D-glucosamine => Phosphate + UDP-N-acetyl-3-O-(1-carboxyvinyl)-D-glucosamine  (cytosol)
   Genes: WP_037285881.1 or WP_037287123.1

85. UDP-N-acetylenolpyruvoylglucosamine reductase, EC 1.3.1.98
   H+ + NADPH + UDP-N-acetyl-3-O-(1-carboxyvinyl)-D-glucosamine => NADP+ + UDP-N-acetylmuramate  (cytosol)
   Genes: WP_037287695.1

86. UDP-N-acetylmuramoyl-L-alanine synthetase, EC 6.3.2.8
   L-Alanine + ATP + UDP-N-acetylmuramate => ADP + H+ + Phosphate + UDP-N-acetylmuramoyl-L-alanine  (cytosol)
   Genes: WP_037290407.1

87. UDP-N-acetylmuramoyl-L-alanyl-D-glutamate synthetase, EC 6.3.2.9
   ATP + D-Glutamate + UDP-N-acetylmuramoyl-L-alanine => ADP + H+ + Phosphate + UDP-N-acetylmuramoyl-L-alanyl-D-glutamate  (cytosol)
   Genes: WP_037289887.1

88. UDP-N-acetylmuramoyl-L-alanyl-D-glutamyl-meso-2,6-diaminopimelate synthetase, EC 6.3.2.13
   Meso-2,6-Diaminoheptanedioate + ATP + UDP-N-acetylmuramoyl-L-alanyl-D-glutamate => ADP + H+ + Phosphate + UDP-N-acetylmuramoyl-L-alanyl-D-gamma-glutamyl-meso-2,6-diaminopimelate  (cytosol)
   Genes: WP_037289891.1

89. UTP-glucose-1-phosphate uridylyltransferase (irreversible), EC 2.7.7.9
   D-Glucose 1-phosphate + H+ + UTP => Diphosphate + UDPglucose  (cytosol)
   Genes: WP_037287351.1 or WP_037292825.1

90. UDPglucose 6-dehydrogenase, EC 1.1.1.22
   H2O + 2 NAD+ + UDPglucose => 3 H+ + 2 NADH + UDP-D-glucuronate  (cytosol)
   Genes: WP_037287377.1

91. Glutamine-fructose-6-phosphate transaminase, EC 2.6.1.16
   D-Fructose 6-phosphate + L-Glutamine => D-Glucosamine 6-phosphate + L-Glutamate  (cytosol)
   Genes: WP_037291495.1

92. Phosphoglucosamine mutase, EC 5.4.2.10
   D-Glucosamine 1-phosphate <=> D-Glucosamine 6-phosphate  (cytosol)
   Genes: WP_037291499.1

93. Glutamate racemase, EC 5.1.1.3
   D-Glutamate <=> L-Glutamate  (cytosol)
   Genes: WP_037282878.1 or WP_037285759.1

94. Mannose-1-phosphate guanylyltransferase (GDP), EC 2.7.7.22
   GDP + H+ + D-Mannose 1-phosphate => GDP-D-mannose + Phosphate  (cytosol)
   Genes: WP_037287224.1 or WP_037287392.1

95. GDP-mannose mannosyl hydrolase
   GDP-D-mannose + H2O => GDP + H+ + D-Mannose  (cytosol)

96. Murein D,D-carboxypeptidase (murein5p3p) (periplasm), EC 3.4.16.4
   H2O + Two linked disacharide pentapeptide and tripeptide murein units (uncrosslinked, middle of chain) => D-Alanine + Two linked disacharide tetrapeptide and tripeptide murein units (uncrosslinked, middle of chain)  (extracellular space)
   Genes: WP_037292611.1 or WP_084778165.1

97. Phospholipase A (phosphatidylglycerol)
   H2O + 0.02 Phosphatidylglycerol (Ecoli) => H+ + 0.36 Hexadecanoate (n-C16:0) + 0.07 Hexadecenoate (n-C16:1) + 0.5 Octadecenoate (n-C18:1) + 0.02 Tetradecanoate (n-C14:0) + 0.05 Tetradecenoate (n-C14:1) + 0.02 Acyl-glycerophosphoglycerol (E.coli)  (cytosol)

98. Lysophospholipase L (acyl-glycerophosphoglycerol)
   H2O + 0.02 Acyl-glycerophosphoglycerol (E.coli) => Glycerophosphoglycerol + H+ + 0.36 Hexadecanoate (n-C16:0) + 0.07 Hexadecenoate (n-C16:1) + 0.5 Octadecenoate (n-C18:1) + 0.02 Tetradecanoate (n-C14:0) + 0.05 Tetradecenoate (n-C14:1)  (cytosol)

99. Undecaprenyl-diphosphatase
   H2O + Undecaprenyl diphosphate => H+ + Phosphate + Undecaprenyl phosphate  (cytosol)
   Genes: WP_037283288.1 or WP_037284249.1 or WP_037285189.1